Organism: Anaerovibrio slackiae. Proteins placed by automatic annotation (unreviewed entries).

Sub-pathway: 2-hydroxy-3-oxobutyl phosphate from D-ribulose 5-phosphate
Step 1 of 1: 3,4-dihydroxy-2-butanone-4-phosphate synthase (EC 4.1.99.12); GTP cyclohydrolase II (EC 3.5.4.25). Genes: ribBA (FYJ84_00620, A0A6I2UEH3)
  D-ribulose 5-phosphate = (2S)-2-hydroxy-3-oxobutyl phosphate + formate + H(+) [RHEA:18457]
  GTP + 4 H2O = 2,5-diamino-6-hydroxy-4-(5-phosphoribosylamino)-pyrimidine + formate + 2 phosphate + 3 H(+) [RHEA:23704]

Sub-pathway: 5-amino-6-(D-ribitylamino)uracil from GTP
Step 2 of 4: diaminohydroxyphosphoribosylaminopyrimidine deaminase (EC 3.5.4.26); 5-amino-6-(5-phosphoribosylamino)uracil reductase (EC 1.1.1.193). Genes: ribD (FYJ84_00610, A0A6I2UCS8)
  2,5-diamino-6-hydroxy-4-(5-phosphoribosylamino)-pyrimidine + H2O + H(+) = 5-amino-6-(5-phospho-D-ribosylamino)uracil + NH4(+) [RHEA:21868]
  5-amino-6-(5-phospho-D-ribitylamino)uracil + NADP(+) = 5-amino-6-(5-phospho-D-ribosylamino)uracil + NADPH + H(+) [RHEA:17845]

Sub-pathway: riboflavin from 2-hydroxy-3-oxobutyl phosphate and 5-amino-6-(D-ribitylamino)uracil
Step 1 of 2: 6,7-dimethyl-8-ribityllumazine synthase (EC 2.5.1.78). Genes: ribH (FYJ84_00625, A0A6I2U7L3)
  (2S)-2-hydroxy-3-oxobutyl phosphate + 5-amino-6-(D-ribitylamino)uracil = 6,7-dimethyl-8-(1-D-ribityl)lumazine + phosphate + 2 H2O + H(+) [RHEA:26152]

Pathway: riboflavin biosynthesis (cofactor biosynthesis) in Anaerovibrio slackiae.
